Leuconostoc garlicum KFRI01
===========================

Carbohydrate-active enzymes of this genome, by CAZy family (locus or protein name [GenBank protein]).
Taxonomy ID: 255248
Lineage: cellular organisms; Bacteria; Bacillati; Bacillota; Bacilli; Lactobacillales; Lactobacillaceae; Leuconostoc
Glycoside Hydrolases (GH) in 20 proteins; GlycosylTransferases (GT) in 19 proteins; Carbohydrate Esterases (CE) in 1 proteins; Carbohydrate-Binding Modules (CBM) in 7 proteins

GH1
  A9176_02080 [AQN79250.1]
  A9176_06570 [AQN80029.1]
  A9176_02105 [AQN79255.1]
GH2
  A9176_00475 (LacZ) [AQN78964.1]
GH13
  A9176_06680 [AQN80049.1]
  A9176_05760 [AQN79881.1]
  A9176_00155 [AQN78903.1]
  A9176_05765 [AQN79882.1]
GH25
  A9176_03740 [AQN80380.1]
  A9176_06960 [AQN80102.1]
GH32
  A9176_07980 [AQN80287.1]
GH36
  A9176_00495 [AQN78968.1]
GH43+CBM91
  A9176_02260 [AQN79282.1]
GH65
  A9176_05730 [AQN79876.1]
GH70
  A9176_02045 [AQN79243.1]
GH73
  A9176_01260 [AQN79111.1]
  A9176_04745 [AQN79695.1]
GT2
  A9176_00335 [AQN78939.1]
  A9176_07655 [AQN80230.1]
  A9176_00315 [AQN78935.1]
  A9176_06970 [AQN80103.1]
  A9176_08065 [AQN80303.1]
  A9176_07010 [AQN80111.1]
  A9176_06975 [AQN80104.1]
GT4
  A9176_00755 [AQN79018.1]
  A9176_03090 [AQN79420.1]
  A9176_00750 [AQN79017.1]
  A9176_02755 [AQN79360.1]
GT8
  A9176_01375 [AQN80367.1]
GT28
  A9176_05060 [AQN79755.1]
GT51
  A9176_05430 [AQN79822.1]
  A9176_07425 [AQN80188.1]
GT111
  A9176_08075 [AQN80305.1]
GT113
  A9176_00940 [AQN79053.1]
GT119
  A9176_04810 [AQN79708.1]
  A9176_01615 [AQN79167.1]
CE9
  A9176_04125 [AQN80384.1]
CBM34+GH13
  A9176_05770 [AQN79883.1]
CBM50
  A9176_05405 [AQN79817.1]
CBM50+CBM50
  A9176_01450 [AQN79144.1]
  A9176_01460 [AQN79146.1]
CBM50+CBM50+CBM50+CBM50+CBM50+CBM50+GH73
  A9176_06550 [AQN80025.1]
CBM50+GHnc
  A9176_03050 [AQN79413.1]